DNA replication in Hypholoma sublateritium FD-334 SS-4

Class: Genetic information processing. Proteins placed by automatic annotation (unreviewed entries).

Member: ribonucleoside-diphosphate reductase (EC 1.17.4.1). Genes: HYPSUDRAFT_49143 (A0A0D2P1J2)
  a 2'-deoxyribonucleoside 5'-diphosphate + [thioredoxin]-disulfide + H2O = a ribonucleoside 5'-diphosphate + [thioredoxin]-dithiol [RHEA:23252]
